XMP biosynthesis via de novo pathway in Beutenbergia cavernae DSM 12333

Class: Purine metabolism. Proteins placed by automatic annotation (unreviewed entries).

Sub-pathway: XMP from IMP
Step 1 of 1: IMP dehydrogenase (EC 1.1.1.205). Genes: guaB (Bcav_3055, C5BZW9)
  IMP + NAD(+) + H2O = XMP + NADH + H(+) [RHEA:11708]
